Galactose metabolism in Lactiplantibacillus mudanjiangensis

Class: Carbohydrate metabolism. Proteins placed by automatic annotation (unreviewed entries).

Member: galactokinase (EC 2.7.1.6). Genes: galK (MUDAN_MDHGFNIF_00348, A0A660E2A8)
  alpha-D-galactose + ATP = alpha-D-galactose 1-phosphate + ADP + H(+) [RHEA:13553]
Member: UDP-glucose--hexose-1-phosphate uridylyltransferase (EC 2.7.7.12). Genes: galT (MUDAN_MDHGFNIF_00350, A0A660E2F6)
  alpha-D-galactose 1-phosphate + UDP-alpha-D-glucose = alpha-D-glucose 1-phosphate + UDP-alpha-D-galactose [RHEA:13989]
Member: UDP-glucose 4-epimerase (EC 5.1.3.2). Genes: MUDAN_MDHGFNIF_00349 (A0A660DU39), MUDAN_MDHGFNIF_02951 (A0A660DZK5), MUDAN_MDHGFNIF_00581 (A0A660E5S0)
  UDP-alpha-D-glucose = UDP-alpha-D-galactose [RHEA:22168]
